# 4 > 1 > 1 > 4 > 1 > 1

Organism: Solanum tuberosum
Source: MapMan bin assignment (Mercator4 v7, UniTato)

Genes assigned to this bin (3):
- Soltu.DM.08G010560
- Soltu.DM.08G010550
- Soltu.DM.06G007050

Identifier: 4.1.1.4.1.1
Parent bin: 4 > 1 > 1 > 4 > 1
